Molybdopterin biosynthesis in Rhizopogon vesiculosus

Class: Cofactor biosynthesis. Proteins placed by automatic annotation (unreviewed entries).

Member: cyclic pyranopterin monophosphate synthase (EC 4.6.1.17); GTP 3',8-cyclase (EC 4.1.99.22). Genes: AZE42_01106 (A0A1J8QE03)
  (8S)-3',8-cyclo-7,8-dihydroguanosine 5'-triphosphate = cyclic pyranopterin phosphate + diphosphate [RHEA:49580]
  GTP + AH2 + S-adenosyl-L-methionine = (8S)-3',8-cyclo-7,8-dihydroguanosine 5'-triphosphate + 5'-deoxyadenosine + L-methionine + A + H(+) [RHEA:49576]
Other members. Genes: AZE42_03336 (A0A1J8Q2N8), AZE42_05309 (A0A1J8QB09)
